Organism: Aliidiomarina iranensis. Proteins placed by automatic annotation (unreviewed entries).

Sub-pathway: FMN from riboflavin (ATP route)
Step 1 of 1: riboflavin kinase (EC 2.7.1.26); FAD synthase (EC 2.7.7.2). Genes: CWE08_11650 (A0A432VQ30)
  riboflavin + ATP = FMN + ADP + H(+) [RHEA:14357]
  FMN + ATP + H(+) = FAD + diphosphate [RHEA:17237]

Pathway: FMN biosynthesis (cofactor biosynthesis) in Aliidiomarina iranensis.
